A KEGG organism pathway
Organism: Balaenoptera musculus (blue whale) (Eukaryotes > Animals > Mammals > Artiodactyla)
Derived from the reference map by orthology, which does not show that the pathway is active here.

Interactions and regulation (reference wiring, genes placed by orthology):
* Key: -> activation, -| inhibition, => induced expression, =| repressed expression, --- binding, -+- dissociation, ..> indirect effect, -/- lost interaction, ... state change.
* Calcium cation -> PRKCA/PRKCB/PRKCG
* Acetylcholine -> CHRM2; CHRM4; CHRNA7; CHRM1 group (CHRM1, CHRM3, CHRM5, 118889505 [CHRM5], 118890809 [CHRM5]); CHRM5/118889505 [CHRM5]/118890809 [CHRM5]; CHRM3; CHRM1; CHRNA7 group (CHRNA7, CHRNA4, CHRNB2, CHRNA3, CHRNB4, 118887892 [CHRNA6], 118887938 [CHRNA6])
* CHRM2 -> GNAI3 group (GNAI3, GNAI1, GNAI2, GNAO1, GNB1, GNB2, GNB3, GNB4, GNB5, GNG2, GNG3, GNG4, GNG5, GNG7, GNG8, GNG10, GNG11, GNG12, GNG13, GNGT1, GNGT2, 118884238 [GNG5], 118888757 [GNG5], 118888965 [GNG5], 118895497 [GNG5], 118885332 [GNG10])
* GNAI3 group -| CACNA1A/CACNA1B
* CHRM4 -> GNAI3 group
* CHRM1 -> GNAQ/GNA11
* GNAQ/GNA11 -> PLCB4 group (PLCB4, PLCB1, PLCB2, PLCB3)
* PLCB4 group -> D-myo-Inositol 1,4,5-trisphosphate; Diacylglycerol
* Diacylglycerol -> PRKCA/PRKCB/PRKCG
* D-myo-Inositol 1,4,5-trisphosphate -> ITPR1/ITPR2/ITPR3
* CHRM3 -> GNAQ/GNA11
* CHRM5/118889505 [CHRM5]/118890809 [CHRM5] -> GNAQ/GNA11
* GNAI3 group -> KCNJ3/KCNJ6; PIK3CG/PIK3R5/PIK3R6
* GNAI3 group -| ADCY1 group (ADCY1, ADCY2, ADCY3, ADCY4, ADCY5, ADCY6, ADCY7, ADCY8, ADCY9)
* PIK3CG/PIK3R5/PIK3R6 -> HRAS group (HRAS, KRAS, NRAS, 118892044 [HRAS]) (indirect effect)
* HRAS group -> MAP2K1 (indirect effect)
* MAP2K1 -> MAPK3/MAPK1 (phosphorylation)
* MAPK3/MAPK1 -> FOS
* ADCY1 group -> 3',5'-Cyclic AMP
* 3',5'-Cyclic AMP -> PRKACA/PRKACB
* PRKACA/PRKACB -> Sodium cation/Calcium cation
* PRKACA/PRKACB -> ADCY1 group
* PRKACA/PRKACB -> MAPK3/MAPK1 (indirect effect)
* Sodium cation/Calcium cation -> CAMK2G group (CAMK2G, CAMK2A, CAMK2D, CAMK2B, CAMK4); FYN
* FYN -> PIK3CD group (PIK3CD, PIK3CA, PIK3CB, PIK3R1, PIK3R2, 118901944 [PIK3R1_2_3])
* PIK3CD group -> AKT2/AKT1/AKT3 (phosphorylation)
* AKT2/AKT1/AKT3 -> BCL2
* CAMK2G group -> MAPK3/MAPK1 (indirect effect)
* MAPK3/MAPK1 -> CREB1 group (CREB1, ATF4, CREB3L3, CREB3, CREB3L4, CREB3L1, CREB3L2, CREB5) (indirect effect)
* CHRNA7 group -> JAK2
* JAK2 -> PIK3CD group

Genes:
* CHAT (118882792): choline O-acetyltransferase [K00623; EC 2.3.1.6]
* PIK3CD (118892181): phosphatidylinositol 4,5-bisphosphate 3-kinase catalytic subunit delta isoform isoform X1 [K00922; EC 2.7.1.153]
* PIK3CA (118894592): LOW QUALITY PROTEIN: phosphatidylinositol 4,5-bisphosphate 3-kinase catalytic subunit alpha isoform [K00922; EC 2.7.1.153]
* PIK3CB (118894671): phosphatidylinositol 4,5-bisphosphate 3-kinase catalytic subunit beta isoform isoform X1 [K00922; EC 2.7.1.153]
* ACHE (118881962): acetylcholinesterase [K01049; EC 3.1.1.7]
* BCL2 (118880049): apoptosis regulator Bcl-2 isoform X1 [K02161]
* PIK3R1 (118891709): phosphatidylinositol 3-kinase regulatory subunit alpha isoform X1 [K02649]
* PIK3R2 (118892996): phosphatidylinositol 3-kinase regulatory subunit beta isoform X1 [K02649]
* 118901944: phosphatidylinositol 3-kinase regulatory subunit gamma [K02649]
* PRKCA (118886504): protein kinase C alpha type isoform X1 [K02677; EC 2.7.11.13]
* 118892044: GTPase HRas-like [K02833]
* HRAS (118899209): GTPase HRas isoform X1 [K02833]
* CHRM1 (118899373): muscarinic acetylcholine receptor M1 [K04129]
* CHRM2 (118900409): muscarinic acetylcholine receptor M2 [K04130]
* CHRM3 (118882286): muscarinic acetylcholine receptor M3 [K04131]
* CHRM4 (118899863): muscarinic acetylcholine receptor M4 [K04132]
* 118889505: muscarinic acetylcholine receptor M5-like [K04133]
* CHRM5 (118890722): muscarinic acetylcholine receptor M5 [K04133]
* 118890809: muscarinic acetylcholine receptor M5-like [K04133]
* CACNA1A (118892680): voltage-dependent P/Q-type calcium channel subunit alpha-1A isoform X1 [K04344]
* PRKACA (118892306): cAMP-dependent protein kinase catalytic subunit alpha [K04345; EC 2.7.11.11]
* PRKACB (118903730): cAMP-dependent protein kinase catalytic subunit beta isoform X1 [K04345; EC 2.7.11.11]
* GNG12 (118899574): LOW QUALITY PROTEIN: guanine nucleotide-binding protein G(I)/G(S)/G(O) subunit gamma-12 [K04347]
* MAP2K1 (118891063): dual specificity mitogen-activated protein kinase kinase 1 [K04368; EC 2.7.12.2]
* MAPK3 (118880663): mitogen-activated protein kinase 3 isoform X1 [K04371; EC 2.7.11.24]
* MAPK1 (118906690): mitogen-activated protein kinase 1 [K04371; EC 2.7.11.24]
* ATF4 (118901599): cyclic AMP-dependent transcription factor ATF-4 [K04374]
* FOS (118890999): proto-oncogene protein c-fos [K04379]
* JAK2 (118896614): tyrosine-protein kinase JAK2 isoform X1 [K04447; EC 2.7.10.2]
* AKT2 (118884787): RAC-beta serine/threonine-protein kinase isoform X1 [K04456; EC 2.7.11.1]
* AKT1 (118890216): RAC-alpha serine/threonine-protein kinase isoform X1 [K04456; EC 2.7.11.1]
* AKT3 (118900614): RAC-gamma serine/threonine-protein kinase isoform X1 [K04456; EC 2.7.11.1]
* CAMK2G (118882319): calcium/calmodulin-dependent protein kinase type II subunit gamma isoform X1 [K04515; EC 2.7.11.17]
* CAMK2A (118892452): calcium/calmodulin-dependent protein kinase type II subunit alpha isoform X1 [K04515; EC 2.7.11.17]
* CAMK2D (118895538): calcium/calmodulin-dependent protein kinase type II subunit delta isoform X1 [K04515; EC 2.7.11.17]
* CAMK2B (118900706): calcium/calmodulin-dependent protein kinase type II subunit beta isoform X1 [K04515; EC 2.7.11.17]
* GNAO1 (118885050): guanine nucleotide-binding protein G(o) subunit alpha isoform X1 [K04534]
* GNB1 (118884491): guanine nucleotide-binding protein G(I)/G(S)/G(T) subunit beta-1 isoform X1 [K04536]
* GNB2 (118880696): guanine nucleotide-binding protein G(I)/G(S)/G(T) subunit beta-2 [K04537]
* GNB4 (118894680): guanine nucleotide-binding protein subunit beta-4 [K04538]
* GNB5 (118890489): guanine nucleotide-binding protein subunit beta-5 isoform X1 [K04539]
* GNG3 (118899063): guanine nucleotide-binding protein G(I)/G(S)/G(O) subunit gamma-3 [K04540]
* GNG4 (118882268): guanine nucleotide-binding protein G(I)/G(S)/G(O) subunit gamma-4 [K04541]
* 118884238: guanine nucleotide-binding protein G(I)/G(S)/G(O) subunit gamma-5-like [K04542]
* 118888757: guanine nucleotide-binding protein G(I)/G(S)/G(O) subunit gamma-5 [K04542]
* 118888965: guanine nucleotide-binding protein G(I)/G(S)/G(O) subunit gamma-5-like [K04542]
* 118895497: guanine nucleotide-binding protein G(I)/G(S)/G(O) subunit gamma-5 [K04542]
* GNG5 (118896479): guanine nucleotide-binding protein G(I)/G(S)/G(O) subunit gamma-5 [K04542]
* GNG7 (118893026): guanine nucleotide-binding protein G(I)/G(S)/G(O) subunit gamma-7 [K04543]
* GNG8 (118885528): guanine nucleotide-binding protein G(I)/G(S)/G(O) subunit gamma-8 isoform X1 [K04544]
* 118885332: guanine nucleotide-binding protein G(I)/G(S)/G(O) subunit gamma-10-like [K04545]
* GNG10 (118897329): guanine nucleotide-binding protein G(I)/G(S)/G(O) subunit gamma-10 [K04545]
* GNG11 (118901346): guanine nucleotide-binding protein G(I)/G(S)/G(O) subunit gamma-11 [K04546]
* GNG13 (118880808): guanine nucleotide-binding protein G(I)/G(S)/G(O) subunit gamma-13 [K04547]
* GNGT1 (118900994): guanine nucleotide-binding protein G(T) subunit gamma-T1 [K04548]
* GNGT2 (118887202): guanine nucleotide-binding protein G(I)/G(S)/G(O) subunit gamma-T2 [K04549]
* GNAI3 (118891009): guanine nucleotide-binding protein G(i) subunit alpha [K04630]
* GNAI1 (118900592): guanine nucleotide-binding protein G(i) subunit alpha-1 [K04630]
* GNAI2 (118903884): guanine nucleotide-binding protein G(i) subunit alpha-2 [K04630]
* GNAQ (118897318): guanine nucleotide-binding protein G(q) subunit alpha [K04634]
* GNA11 (118892955): guanine nucleotide-binding protein subunit alpha-11 [K04635]
* CHRNA3 (118890832): neuronal acetylcholine receptor subunit alpha-3 [K04805]
* CHRNA4 (118880548): neuronal acetylcholine receptor subunit alpha-4 [K04806]
* 118887892: neuronal acetylcholine receptor subunit alpha-6-like [K04808]
* 118887938: LOW QUALITY PROTEIN: neuronal acetylcholine receptor subunit alpha-6-like [K04808]
* CHRNA7 (118890376): neuronal acetylcholine receptor subunit alpha-7 [K04809]
* CHRNB2 (118880736): neuronal acetylcholine receptor subunit beta-2 [K04813]
* CHRNB4 (118890801): neuronal acetylcholine receptor subunit beta-4 [K04815]
* CACNA1B (118897088): voltage-dependent N-type calcium channel subunit alpha-1B isoform X1 [K04849]
* CACNA1C (118901684): voltage-dependent L-type calcium channel subunit alpha-1C isoform X1 [K04850]
* CACNA1D (118903384): voltage-dependent L-type calcium channel subunit alpha-1D isoform X1 [K04851]
* CACNA1F (118888578): voltage-dependent L-type calcium channel subunit alpha-1F isoform X1 [K04853]
* CACNA1S (118897154): voltage-dependent L-type calcium channel subunit alpha-1S isoform X1 [K04857]
* KCNQ1 (118899714): potassium voltage-gated channel KQT-like subfamily member 1 [K04926]
* KCNQ2 (118881795): potassium voltage-gated channel KQT-like subfamily member 2 [K04927]
* KCNQ3 (118883710): potassium voltage-gated channel KQT-like subfamily member 3 [K04928]
* KCNQ4 (118882231): potassium voltage-gated channel KQT-like subfamily member 4 [K04929]
* KCNQ5 (118905474): potassium voltage-gated channel KQT-like subfamily member 5 [K04930]
* ITPR1 (118903530): inositol 1,4,5-triphosphate receptor type 1 [K04958]
* ITPR2 (118901583): inositol 1,4,5-triphosphate receptor type 2 [K04959]
* ITPR3 (118903133): inositol 1,4,5-triphosphate receptor type 3 [K04960]
* KCNJ2 (118887066): potassium inwardly-rectifying channel subfamily J member 2 [K04996]
* KCNJ3 (118898572): G protein-activated inward rectifier potassium channel 1 isoform X1 [K04997]
* KCNJ6 (118894083): G protein-activated inward rectifier potassium channel 2 [K05000]
* KCNJ12 (118886396): potassium inwardly-rectifying channel subfamily J member 12/18 [K05005]
* KCNJ14 (118885638): potassium inwardly-rectifying channel subfamily J member 14 [K05007]
* FYN (118905159): tyrosine-protein kinase Fyn isoform X1 [K05703; EC 2.7.10.2]
* PLCB4 (118881432): LOW QUALITY PROTEIN: 1-phosphatidylinositol 4,5-bisphosphate phosphodiesterase beta-4 [K05858; EC 3.1.4.11]
* PLCB1 (118881571): 1-phosphatidylinositol 4,5-bisphosphate phosphodiesterase beta-1 isoform X1 [K05858; EC 3.1.4.11]
* PLCB2 (118889857): LOW QUALITY PROTEIN: 1-phosphatidylinositol 4,5-bisphosphate phosphodiesterase beta-2 [K05858; EC 3.1.4.11]
* PLCB3 (118899866): 1-phosphatidylinositol 4,5-bisphosphate phosphodiesterase beta-3 [K05858; EC 3.1.4.11]
* CAMK4 (118892321): calcium/calmodulin-dependent protein kinase type IV isoform X1 [K05869; EC 2.7.11.17]
* CREB1 (118898344): cyclic AMP-responsive element-binding protein 1 isoform X1 [K05870]
* GNB3 (118901681): guanine nucleotide-binding protein G(I)/G(S)/G(T) subunit beta-3 isoform X1 [K07825]
* GNG2 (118891229): guanine nucleotide-binding protein G(I)/G(S)/G(O) subunit gamma-2 [K07826]
* KRAS (118901791): GTPase KRas isoform X1 [K07827]
* NRAS (118893681): GTPase NRas [K07828]
* ADCY1 (118900990): adenylate cyclase type 1 isoform X1 [K08041; EC 4.6.1.1]
* ADCY2 (118893277): adenylate cyclase type 2 isoform X1 [K08042; EC 4.6.1.1]
* ADCY3 (118905966): adenylate cyclase type 3 isoform X1 [K08043; EC 4.6.1.1]
* ADCY4 (118891059): adenylate cyclase type 4 isoform X1 [K08044; EC 4.6.1.1]
* ADCY5 (118894820): adenylate cyclase type 5 isoform X1 [K08045; EC 4.6.1.1]
* ADCY6 (118902170): adenylate cyclase type 6 isoform X1 [K08046; EC 4.6.1.1]
* ADCY7 (118884739): LOW QUALITY PROTEIN: adenylate cyclase type 7 [K08047; EC 4.6.1.1]
* ADCY8 (118883477): adenylate cyclase type 8 isoform X1 [K08048; EC 4.6.1.1]
* ADCY9 (118881054): adenylate cyclase type 9 [K08049; EC 4.6.1.1]
* CREB5 (118900738): cyclic AMP-responsive element-binding protein 5 isoform X1 [K09047]
* CREB3L3 (118893647): cyclic AMP-responsive element-binding protein 3-like protein 3 [K09048]
* CREB3 (118896763): cyclic AMP-responsive element-binding protein 3 isoform X1 [K09048]
* CREB3L4 (118898110): cyclic AMP-responsive element-binding protein 3-like protein 4 isoform X1 [K09048]
* CREB3L1 (118898829): cyclic AMP-responsive element-binding protein 3-like protein 1 isoform X1 [K09048]
* CREB3L2 (118900696): cyclic AMP-responsive element-binding protein 3-like protein 2 [K09048]
* SLC5A7 (118906297): solute carrier family 5 (high affinity choline transporter), member 7 [K14387]
* SLC18A3 (118883115): MFS transporter, DHA1 family, solute carrier family 18 (vesicular acetylcholine transporter), member A3 [K14636]
* PRKCB (118881786): protein kinase C beta type isoform X1 [K19662; EC 2.7.11.13]
* PRKCG (118884764): protein kinase C gamma type [K19663; EC 2.7.11.13]
* PIK3CG (118900854): phosphatidylinositol 4,5-bisphosphate 3-kinase catalytic subunit gamma isoform [K21289; EC 2.7.1.153]
* PIK3R5 (118886150): phosphoinositide-3-kinase regulatory subunit 5/6 [K21290]
* PIK3R6 (118886847): phosphoinositide-3-kinase regulatory subunit 5/6 [K21290]

The pathway described above: Cholinergic synapse - Balaenoptera musculus (blue whale)
KEGG pathway bmus04725
Class: Organismal Systems > Nervous system
